Menaquinone biosynthesis in Rathayibacter oskolensis

Class: Quinol/quinone metabolism. Proteins placed by automatic annotation (unreviewed entries).

Sub-pathway: menaquinol from 1,4-dihydroxy-2-naphthoate
Step 1 of 2: 1,4-dihydroxy-2-naphthoate polyprenyltransferase (EC 2.5.1.74). Genes: menA (SAMN06295885_2513, A0A1X7P4Z7)
  an all-trans-polyprenyl diphosphate + 1,4-dihydroxy-2-naphthoate + H(+) = a 2-demethylmenaquinol + CO2 + diphosphate [RHEA:26478]
Step 2 of 2: demethylmenaquinone methyltransferase (EC 2.1.1.163). Genes: menG (SAMN06295885_2518, A0A1X7P531)
  a 2-demethylmenaquinol + S-adenosyl-L-methionine = a menaquinol + S-adenosyl-L-homocysteine + H(+) [RHEA:42640]

Not placed at a step:
Member: o-succinylbenzoate synthase (EC 4.2.1.113). Genes: menC (SAMN06295885_2506, A0A1X7P5E3)
  (1R,6R)-6-hydroxy-2-succinyl-cyclohexa-2,4-diene-1-carboxylate = 2-succinylbenzoate + H2O [RHEA:10196]
Member: 2-succinyl-5-enolpyruvyl-6-hydroxy-3-cyclohexene-1-carboxylic-acid synthase (EC 2.2.1.9). Genes: menD (SAMN06295885_2516, A0A1X7P4N8)
  isochorismate + 2-oxoglutarate + H(+) = 5-enolpyruvoyl-6-hydroxy-2-succinyl-cyclohex-3-ene-1-carboxylate + CO2 [RHEA:25593]
Member: 1,4-dihydroxy-2-naphthoyl-CoA synthase (EC 4.1.3.36). Genes: menB (SAMN06295885_2511, A0A1X7P3A8)
  2-succinylbenzoyl-CoA + H(+) = 1,4-dihydroxy-2-naphthoyl-CoA + H2O [RHEA:26562]
